# 676714220 targets

Organism: Sisymbrium irio
Source: PlantRegMap
Method: promoter motif matches that lie in conserved elements or pass the FunTFBS conservation filter

Targets with a functional binding site (FunTFBS) (236):
676707930, 676708228, 676709028, 676709252, 676710812, 676710822, 676712266, 676713042, 676713142, 676713206, 676714340, 676714392, 676714700, 676714994, 676716072, 676716628, 676717006, 676717308, 676717364, 676717706, 676717708, 676717852, 676718024, 676718798, 676719172,
676719322, 676719496, 676719504, 676719524, 676719526, 676720238, 676720352, 676720494, 676720750, 676720958, 676721280, 676721282, 676721392, 676721408, 676721558, 676721566, 676721594, 676722890, 676722894, 676723126, 676723708, 676724092, 676724192, 676724758, 676724768,
676725190, 676725252, 676725276, 676725278, 676725372, 676725476, 676725630, 676725896, 676725966, 676726052, 676726660, 676726682, 676726688, 676726940, 676726942, 676727006, 676727886, 676728544, 676729162, 676729204, 676729294, 676729322, 676729464, 676730946, 676731242,
676732488, 676732698, 676732754, 676732756, 676733556, 676733558, 676733662, 676734536, 676734674, 676734734, 676734786, 676734994, 676735126, 676735422, 676735424, 676735480, 676736874, 676737416, 676738180, 676739546, 676739634, 676739926, 676740666, 676740682, 676741456,
676742204, 676742322, 676742850, 676742886, 676743188, 676744084, 676744690, 676744696, 676744842, 676745012, 676745064, 676745768, 676746674, 676746728, 676746730, 676747212, 676748514, 676748658, 676748816, 676748932, 676748948, 676749244, 676749560, 676750068, 676750584,
676751090, 676751112, 676751316, 676751562, 676751942, 676752212, 676752306, 676752548, 676752674, 676753148, 676753150, 676753230, 676753464, 676753478, 676753720, 676754100, 676754102, 676755506, 676755814, 676755860, 676756068, 676756212, 676756438, 676756554, 676756590,
676756740, 676757312, 676757550, 676757846, 676758214, 676758380, 676760720, 676761054, 676761110, 676761272, 676761294, 676761480, 676762132, 676763262, 676763264, 676763666, 676763688, 676764994, 676764996, 676765102, 676765760, 676765900, 676766908, 676770256, 676770600,
676770688, 676771536, 676771782, 676772816, 676773860, 676774056, 676774076, 676774320, 676774506, 676774530, 676776910, 676777600, 676777736, 676777806, 676777828, 676778376, 676778544, 676778546, 676779192, 676779368, 676780062, 676780064, 676780820, 676780866, 676780892,
676781050, 676781214, 676781690, 676781794, 676782124, 676782910, 676783068, 676783640, 676784132, 676784512, 676785290, 676785646, 676785648, 676785698, 676785942, 676786088, 676787896, 676789072, 676789074, 676789244, 676789340, 676789342, 676789414, 676789716, 676790032,
676791072, 676791074, 676791448, 676791452, 676791472, 676791494, 676792320, 676792756, 676793010, 676793418, 676794188

Targets with a motif in a conserved element (460):
676708340, 676708348, 676708350, 676708410, 676708482, 676708504, 676708858, 676709008, 676709032, 676709084, 676709178, 676709180, 676709304, 676709306, 676709312, 676709314, 676709356, 676709632, 676709634, 676709844, 676709886, 676709950, 676710054, 676710082, 676710888,
676710934, 676711178, 676711744, 676711774, 676711976, 676713182, 676713224, 676713248, 676713318, 676713936, 676714166, 676714200, 676714818, 676714894, 676715548, 676715924, 676716898, 676717160, 676717276, 676717824, 676717826, 676717988, 676718220, 676719100, 676719318,
676719476, 676719512, 676720610, 676720680, 676720868, 676720874, 676721034, 676721088, 676721118, 676721130, 676721158, 676721222, 676721234, 676721322, 676721388, 676721390, 676721544, 676721564, 676722088, 676722156, 676722918, 676723066, 676723342, 676723430, 676723432,
676724028, 676724230, 676724236, 676724440, 676724534, 676724630, 676724710, 676725352, 676725356, 676725508, 676725514, 676725534, 676725812, 676725988, 676725992, 676725994, 676726050, 676726614, 676726626, 676726998, 676727020, 676727110, 676727182, 676727220, 676727272,
676727278, 676727512, 676727516, 676727562, 676727578, 676727640, 676727830, 676728232, 676728258, 676728294, 676728368, 676728404, 676728452, 676728468, 676728568, 676728630, 676729064, 676729258, 676729366, 676729466, 676729550, 676729746, 676729796, 676730076, 676730084,
676730138, 676730620, 676730658, 676730902, 676730974, 676730976, 676730982, 676731004, 676731138, 676731192, 676731248, 676731344, 676732460, 676732482, 676732618, 676732768, 676732988, 676733050, 676733248, 676733302, 676733582, 676733710, 676733992, 676734502, 676734568,
676734792, 676734976, 676735268, 676735502, 676735516, 676735574, 676735624, 676735794, 676735796, 676735798, 676737124, 676737212, 676737352, 676737474, 676737600, 676737676, 676737678, 676737766, 676737778, 676737786, 676737788, 676737836, 676738280, 676738674, 676738800,
676739176, 676739178, 676739196, 676739496, 676739630, 676740036, 676740072, 676740074, 676740438, 676740512, 676740676, 676741136, 676741358, 676741664, 676742096, 676742104, 676742400, 676742456, 676742768, 676742988, 676743018, 676743066, 676743088, 676743160, 676743272,
676743590, 676743890, 676744006, 676744052, 676744250, 676744268, 676744342, 676744682, 676744854, 676745408, 676745410, 676745630, 676745716, 676745834, 676745920, 676745996, 676746024, 676746054, 676746058, 676746124, 676746536, 676746562, 676746660, 676746668, 676746690,
676746770, 676746796, 676746984, 676747016, 676747020, 676747200, 676748094, 676748246, 676748312, 676748314, 676748378, 676748380, 676748406, 676748710, 676748814, 676748974, 676749484, 676749770, 676749772, 676749902, 676750292, 676750340, 676750588, 676750672, 676751074,
676751326, 676751360, 676751750, 676751932, 676752084, 676752094, 676752148, 676752312, 676752342, 676752344, 676752354, 676752558, 676752748, 676752832, 676752850, 676752874, 676752922, 676753274, 676753358, 676753642, 676753786, 676754024, 676754162, 676754238, 676754324,
676754326, 676754696, 676754718, 676754758, 676754804, 676754816, 676755244, 676755282, 676755328, 676755572, 676755800, 676755866, 676755912, 676755970, 676756224, 676756492, 676757528, 676757986, 676758136, 676758246, 676758386, 676758428, 676758540, 676759074, 676759080,
676759390, 676759436, 676759610, 676759650, 676759680, 676759798, 676759804, 676759850, 676759860, 676759908, 676760034, 676760190, 676760522, 676760530, 676760600, 676760602, 676760616, 676760768, 676760816, 676760820, 676760886, 676761412, 676761446, 676761460, 676761482,
676761960, 676762204, 676762316, 676762318, 676763222, 676763430, 676763550, 676763630, 676763640, 676763706, 676763932, 676764884, 676764896, 676764914, 676765110, 676765112, 676765220, 676765222, 676765756, 676766076, 676766192, 676766336, 676766390, 676766640, 676766812,
676766890, 676767484, 676767492, 676767690, 676769336, 676769338, 676769366, 676769596, 676769616, 676770576, 676771774, 676771908, 676772174, 676772208, 676772270, 676772800, 676772824, 676772826, 676773162, 676773256, 676773258, 676773408, 676773866, 676773962, 676774042,
676774084, 676774392, 676774598, 676774600, 676775170, 676775372, 676775708, 676775836, 676776046, 676776090, 676776094, 676776120, 676776704, 676776706, 676777196, 676777558, 676778752, 676779288, 676779882, 676780010, 676780690, 676780744, 676780800, 676780928, 676780932,
676780988, 676781010, 676781042, 676781320, 676781356, 676781404, 676782256, 676782336, 676782694, 676783148, 676783160, 676783398, 676784010, 676784108, 676784150, 676784404, 676784414, 676784738, 676785414, 676785422, 676785522, 676785554, 676785580, 676785740, 676785786,
676785954, 676785972, 676785976, 676786070, 676786072, 676786174, 676786308, 676786310, 676786386, 676787970, 676788188, 676788198, 676788344, 676788882, 676789000, 676789042, 676789084, 676789106, 676789192, 676789376, 676789790, 676789898, 676790134, 676790164, 676790832,
676791016, 676791056, 676791644, 676792538, 676792930, 676792934, 676793052, 676793390, 676794482, 676794532
